Pathway: Alanine, aspartate and glutamate metabolism - Sphingobacterium oryzagri
KEGG pathway sop00250
Organism: Sphingobacterium oryzagri (Prokaryotes > Bacteria > Bacteroidota > Sphingobacterium)
The steps and any description are KEGG's general ones. This genome's genes are matched to them by orthology.
Only part of this genome's gene assignments is listed here.
Class: Metabolism > Amino acid metabolism

[Reactions]
  L-Glutamate <=> Ammonia + 2-Oxoglutarate. L-Glutamate + NADP+ + H2O <=> 2-Oxoglutarate + Ammonia + NADPH + H+ (R00248, EC 1.4.1.13). Catalysed by glutamate synthase (NADPH) large chain: gltB (PQ465_17755).
  L-Glutamine + 2-Oxoglutarate => L-Glutamate. 2 L-Glutamate + NADP+ <=> L-Glutamine + 2-Oxoglutarate + NADPH + H+ (R00114, EC 1.4.1.13). Catalysed by glutamate synthase (NADPH) large chain: gltB.
  L-Glutamate => L-Glutamine. ATP + L-Glutamate + Ammonia <=> ADP + Orthophosphate + L-Glutamine (R00253, EC 6.3.1.2). Catalysed by glutamine synthetase: PQ465_06370.
  L-Glutamine => Ammonia + L-Glutamate. L-Glutamine + H2O <=> L-Glutamate + Ammonia (R00256, EC 6.3.5.5). Catalysed by carbamoyl-phosphate synthase large subunit: carB (PQ465_03380); carbamoyl-phosphate synthase small subunit: carA (PQ465_15980).
  L-Glutamine => Carbamoyl phosphate. 2 ATP + L-Glutamine + HCO3- + H2O <=> 2 ADP + Orthophosphate + L-Glutamate + Carbamoyl phosphate (R00575, EC 6.3.5.5). Catalysed by carbamoyl-phosphate synthase large subunit: carB; carbamoyl-phosphate synthase small subunit: carA.
  2-Oxoglutaramate => 2-Oxoglutarate. 2-Oxoglutaramate + H2O <=> 2-Oxoglutarate + Ammonia (R00269, EC 3.5.1.3). Catalysed by omega-amidase: PQ465_03780.
  L-Glutamine => D-Glucosamine 6-phosphate. L-Glutamine + D-Fructose 6-phosphate <=> L-Glutamate + D-Glucosamine 6-phosphate (R00768, EC 2.6.1.16). Catalysed by glutamine---fructose-6-phosphate transaminase (isomerizing): glmS (PQ465_05140).
  (S)-1-Pyrroline-5-carboxylate <=> L-Glutamate. (S)-1-Pyrroline-5-carboxylate + NAD+ + 2 H2O <=> L-Glutamate + NADH + H+ (R00707, EC 1.2.1.88). Catalysed by 1-pyrroline-5-carboxylate dehydrogenase: pruA (PQ465_06345).
  (S)-1-Pyrroline-5-carboxylate <=> L-Glutamate. (S)-1-Pyrroline-5-carboxylate + NADP+ + 2 H2O <=> L-Glutamate + NADPH + H+ (R00708, EC 1.2.1.88). Catalysed by 1-pyrroline-5-carboxylate dehydrogenase: pruA.
  2-Oxosuccinamate => Oxaloacetate. 2-Oxosuccinamate + H2O <=> Oxaloacetate + Ammonia (R00348, EC 3.5.1.3). Catalysed by omega-amidase: PQ465_03780.
  L-Aspartate <=> Oxaloacetate. L-Aspartate + 2-Oxoglutarate <=> Oxaloacetate + L-Glutamate (R00355, EC 2.6.1.1). Catalysed by aspartate aminotransferase: PQ465_15230.
  L-Aspartate => Oxaloacetate. L-Aspartate + H2O + Oxygen <=> Oxaloacetate + Ammonia + Hydrogen peroxide (R00357, EC 1.4.3.16). Catalysed by L-aspartate oxidase: nadB (PQ465_21090).
  L-Aspartate <=> L-Asparagine. ATP + L-Aspartate + L-Glutamine + H2O <=> AMP + Diphosphate + L-Asparagine + L-Glutamate (R00578, EC 6.3.5.4). Catalysed by asparagine synthase (glutamine-hydrolysing): asnB (PQ465_05675).
  N6-(1,2-Dicarboxyethyl)-AMP => Fumarate. N6-(1,2-Dicarboxyethyl)-AMP <=> Fumarate + AMP (R01083, EC 4.3.2.2). Catalysed by adenylosuccinate lyase: purB (PQ465_04180).
  L-Aspartate => N-(L-Arginino)succinate. ATP + L-Citrulline + L-Aspartate <=> AMP + Diphosphate + N-(L-Arginino)succinate (R01954, EC 6.3.4.5). Catalysed by argininosuccinate synthase: argG (PQ465_03200).
  N-(L-Arginino)succinate => Fumarate. N-(L-Arginino)succinate <=> Fumarate + L-Arginine (R01086, EC 4.3.2.1). Catalysed by argininosuccinate lyase: argH (PQ465_03270).
